Organism: Halopseudomonas laoshanensis. Proteins placed by automatic annotation (unreviewed entries).

Sub-pathway: N-carbamoylputrescine from agmatine
Step 1 of 1: agmatine deiminase (EC 3.5.3.12). Genes: aguA (DT594_16905, A0A7V7GPY9)
  agmatine + H2O = N-carbamoylputrescine + NH4(+) [RHEA:18037]

Pathway: putrescine biosynthesis via agmatine pathway (amine and polyamine biosynthesis) in Halopseudomonas laoshanensis.
